L-leucine biosynthesis in Thermocrinis albus DSM 14484

Class: Amino-acid biosynthesis. Proteins placed by automatic annotation (unreviewed entries).

Sub-pathway: L-leucine from 3-methyl-2-oxobutanoate
Step 1 of 4: 2-isopropylmalate synthase (EC 2.3.3.13). Genes: leuA (Thal_1025, D3SLM7)
  3-methyl-2-oxobutanoate + acetyl-CoA + H2O = (2S)-2-isopropylmalate + CoA + H(+) [RHEA:21524]
Step 2 of 4: 3-isopropylmalate dehydratase (EC 4.2.1.33). Genes: leuC (Thal_0843, D3SL46), leuD (Thal_1477, D3SMX6)
  (2R,3S)-3-isopropylmalate = (2S)-2-isopropylmalate [RHEA:32287]
Step 3 of 4: 3-isopropylmalate dehydrogenase (EC 1.1.1.85). Genes: leuB (Thal_0592, D3SPY9)
  (2R,3S)-3-isopropylmalate + NAD(+) = 4-methyl-2-oxopentanoate + CO2 + NADH [RHEA:32271]
Step 4 of 4: branched-chain-amino-acid transaminase (EC 2.6.1.42). Genes: ilvE (Thal_0472, D3SPL9)
  L-valine + 2-oxoglutarate = 3-methyl-2-oxobutanoate + L-glutamate [RHEA:24813]
  L-leucine + 2-oxoglutarate = 4-methyl-2-oxopentanoate + L-glutamate [RHEA:18321]
  L-isoleucine + 2-oxoglutarate = (S)-3-methyl-2-oxopentanoate + L-glutamate [RHEA:24801]
